Flp/Tad pili in Candidatus Fonsibacter ubiquis LSUCC0530

Genome GCF_002688585.1 (Alphaproteobacteria); 1 of 12 orthologous groups present.

- TadD, Flp/Tad pilus assembly pilotin TadD, contains TPR repeats (COG5010): CR143_RS04510 (WP_099340642.1, 573 aa)
Not found in this genome: CpaA (COG4960), CpaB (COG3745), CpaC (COG4964), CpaE (COG4963), CpaF (COG4962), Flp (COG3847), RcpB (COG6008), TadB (COG4965), TadC (COG2064), TadE (COG4961), TadF (COG6007)
